One subsystem of EMBL GEMs Corynebacterium aquilae DSM 44791 S 613, a genome-scale metabolic model of Corynebacterium aquilae DSM 44791 S 613: 3 reactions and 4 genes.
The model file names no subsystems; reactions are grouped by the subsystem or pathway that their identifiers have in BiGG, VMH, KEGG or MetaCyc, so a group may be only a fragment of its pathway.

reaction | equation | compartment | EC | gene rule | PMID
Hydroxyacylglutathione hydrolase | H2O + (R)-S-Lactoylglutathione → Reduced glutathione + H+ + D-Lactate | cytosol | 3.1.2.6 | WP_075726668.1 | -
Methylglyoxal synthase | Dihydroxyacetone phosphate → Methylglyoxal + Phosphate | cytosol | 4.2.3.3 | WP_084562752.1 (can also be spontaneous) | -
Aldose reductase (methylglyoxal) | H+ + Methylglyoxal + NADPH → Acetol + NADP+ | cytosol | 1.1.1.- | WP_075725273.1 or WP_084563192.1 | -

Subsystem: Methylglyoxal Metabolism